Valine, leucine and isoleucine biosynthesis - Leishmania mexicana
KEGG pathway lmi00290
Organism: Leishmania mexicana (Eukaryotes > Protists > Euglenozoa > Kinetoplasts)
Derived from the reference map by orthology, which does not show that the pathway is active here.
Only part of this genome's gene assignments is listed here.
Class: Metabolism > Amino acid metabolism

Reactions:
3-Methyl-2-oxobutanoic acid => L-Valine. L-Valine + 2-Oxoglutarate <=> 3-Methyl-2-oxobutanoic acid + L-Glutamate (R01214, EC 2.6.1.42). Catalysed by branched-chain amino acid aminotransferase: LMXM_27_2030, LMXM_27_2031, LMXM_27_2032.
(S)-3-Methyl-2-oxopentanoic acid => L-Isoleucine. L-Isoleucine + 2-Oxoglutarate <=> (S)-3-Methyl-2-oxopentanoic acid + L-Glutamate (R02199, EC 2.6.1.42). Catalysed by branched-chain amino acid aminotransferase: LMXM_27_2030, LMXM_27_2031, LMXM_27_2032.
L-Leucine <=> 4-Methyl-2-oxopentanoate. L-Leucine + 2-Oxoglutarate <=> 4-Methyl-2-oxopentanoate + L-Glutamate (R01090, EC 2.6.1.42). Catalysed by branched-chain amino acid aminotransferase: LMXM_27_2030, LMXM_27_2031, LMXM_27_2032.
